Cysteine and methionine metabolism - Pauljensenia hongkongensis
KEGG pathway phon00270
Organism: Pauljensenia hongkongensis (Prokaryotes > Bacteria > Actinomycetota > Pauljensenia)
Derived from the reference map by orthology, which does not show that the pathway is active here.
Only part of this genome's gene assignments is listed here.
Class: Metabolism > Amino acid metabolism

Cysteine and methionine are sulfur-containing amino acids. Cysteine is synthesized from serine through different pathways in different organism groups. In bacteria and plants, cysteine is converted from serine (via acetylserine) by transfer of hydrogen sulfide. In animals, methionine-derived homocysteine is used as sulfur source and its condensation product with serine (cystathionine) is converted to cysteine. Cysteine is metabolized to pyruvate in multiple routes. Methionine is an essential amino acid, which animals cannot synthesize. In bacteria and plants, methionine is synthesized from aspartate. S-Adenosylmethionine (SAM), synthesized from methionine and ATP, is a methyl group donor in many important transfer reactions including DNA methylation for regulation of gene expression. SAM may also be used to regenerate methionine in the methionine salvage pathway.

Reactions
- 5'-Methylthioadenosine => 5-Methylthio-D-ribose. 5'-Methylthioadenosine + H2O <=> Adenine + 5-Methylthio-D-ribose (R01401, EC 3.2.2.9). Catalysed by adenosylhomocysteine nucleosidase: BH719_07320.
- L-Homoserine <=> O-Succinyl-L-homoserine. Succinyl-CoA + L-Homoserine <=> CoA + O-Succinyl-L-homoserine (R01777, EC 2.3.1.46). Catalysed by homoserine O-acetyltransferase/O-succinyltransferase: BH719_08240.
- O-Succinyl-L-homoserine => L-Cystathionine. O-Succinyl-L-homoserine + L-Cysteine <=> L-Cystathionine + Succinate (R03260, EC 2.5.1.48). Catalysed by cystathionine gamma-synthase: BH719_07860.
- S-Adenosyl-L-homocysteine => S-Ribosyl-L-homocysteine. S-Adenosyl-L-homocysteine + H2O <=> S-Ribosyl-L-homocysteine + Adenine (R00194, EC 3.2.2.9). Catalysed by adenosylhomocysteine nucleosidase: BH719_07320.
- L-Homoserine => O-Acetyl-L-homoserine. Acetyl-CoA + L-Homoserine <=> CoA + O-Acetyl-L-homoserine (R01776, EC 2.3.1.31). Catalysed by homoserine O-acetyltransferase/O-succinyltransferase: BH719_08240.
- O-Acetyl-L-homoserine => L-Homocysteine. O-Acetyl-L-homoserine + Thiosulfate + Thioredoxin + H+ <=> L-Homocysteine + Sulfite + Thioredoxin disulfide + Acetate (R02026). Catalysed by cystathionine gamma-synthase: BH719_07860.
- O-Acetyl-L-homoserine => L-Cystathionine. O-Acetyl-L-homoserine + L-Cysteine <=> L-Cystathionine + Acetate (R03217, EC 2.5.1.48). Catalysed by cystathionine gamma-synthase: BH719_07860.
- O-Succinyl-L-homoserine => 2-Oxobutanoate. O-Succinyl-L-homoserine + H2O <=> 2-Oxobutanoate + Succinate + Ammonia (R00999, EC 2.5.1.48). Catalysed by cystathionine gamma-synthase: BH719_07860.
- O-Succinyl-L-homoserine => L-Homocysteine. O-Succinyl-L-homoserine + Hydrogen sulfide <=> L-Homocysteine + Succinate (R01288, EC 2.5.1.48). Catalysed by cystathionine gamma-synthase: BH719_07860.
- Mercaptopyruvate => 3-Mercaptolactate. 3-Mercaptolactate + NAD+ <=> Mercaptopyruvate + NADH + H+ (R03104, EC 1.1.1.27). Catalysed by L-lactate dehydrogenase: BH719_02080.
